Organism: Oryza alta
Source: MapMan bin assignment (PLAZA 5.0)

Component (3):
GWHGAZTO085419, GWHGAZTO085418, GWHGAZTO036521

Component (2):
GWHGAZTO049989, GWHGAZTO096552

SUMO-ligase component (2):
GWHGAZTO036178 GWHGAZTO085106

MapMan bin: DNA damage response > homologous recombination repair (HR) > Smc5-Smc6 complex > NSE2-SMC5-SMC6 subcomplex
Identifier: 14.3.6.1
Parent bin: DNA damage response > homologous recombination repair (HR) > Smc5-Smc6 complex
Child terms with annotated genes: DNA damage response > homologous recombination repair (HR) > Smc5-Smc6 complex > NSE2-SMC5-SMC6 subcomplex > component SMC5 (3); DNA damage response > homologous recombination repair (HR) > Smc5-Smc6 complex > NSE2-SMC5-SMC6 subcomplex > component SMC6 (2); DNA damage response > homologous recombination repair (HR) > Smc5-Smc6 complex > NSE2-SMC5-SMC6 subcomplex > SUMO-ligase component HYP2/NSE2 (2)
